Mureine biosynthesis in Desulfotalea psychrophila LSv54

Genome GCF_000025945.1 (Thermodesulfobacteriota); 11 of 11 orthologous groups present.

- MurA, UDP-N-acetylglucosamine enolpyruvyl transferase (COG0766; EC 2.5.1.7): DP_RS13820 (WP_011189965.1, 425 aa)
- MurB, UDP-N-acetylmuramate dehydrogenase (COG0812; 1.3.1.98): DP_RS14675 (WP_011190137.1, 306 aa)
- MurC, UDP-N-acetylmuramate-alanine ligase (COG0773; EC 6.3.2.8): DP_RS14680 (WP_011190138.1, 459 aa), DP_RS14830 (WP_011190171.1, 478 aa)
- MurD, UDP-N-acetylmuramoylalanine-D-glutamate ligase (COG0771; EC 6.3.2.9): DP_RS14690 (WP_011190140.1, 456 aa)
- MurE, UDP-N-acetylmuramyl tripeptide synthase (COG0769; EC 6.3.2.13): DP_RS14700 (WP_041278077.1, 1006 aa)
- MurF, UDP-N-acetylmuramyl pentapeptide synthase (COG0770; EC 6.3.2.10): DP_RS14700 (WP_041278077.1, 1006 aa)
- Rfe, UDP-N-acetylmuramyl pentapeptide phosphotransferase/UDP-N-acetylglucosamine-1-phosphate transferase (COG0472; EC 2.7.8.13): DP_RS14695 (WP_011190141.1, 359 aa)
- MurG, UDP-N-acetylglucosamine:LPS N-acetylglucosamine transferase (COG0707; EC 2.4.1.227): DP_RS14685 (WP_011190139.1, 369 aa)
- MurI, Glutamate racemase (COG0796; EC 5.1.1.3): DP_RS03465 (WP_041277587.1, 277 aa)
- DdlA, D-alanine-D-alanine ligase (COG1181; EC 6.3.2.4): DP_RS00260 (WP_011187303.1, 322 aa), DP_RS06220 (WP_011188474.1, 779 aa)
- Alr, Alanine racemase (COG0787; EC 5.1.1.1): DP_RS13980 (WP_011189994.1, 373 aa)
